Amino sugar and nucleotide sugar metabolism - Kosmotoga pacifica
KEGG pathway kpf00520
Organism: Kosmotoga pacifica (Prokaryotes > Bacteria > Thermotogota > Kosmotoga)
Derived from the reference map by orthology, which does not show that the pathway is active here.
Class: Metabolism > Glycan biosynthesis and metabolism

UDP-MurNAc biosynthesis, Fru-6P => UDP-MurNAc (module M00995, complete in this genome):
1. D-Fructose 6-phosphate => D-Glucosamine 6-phosphate. L-Glutamine + D-Fructose 6-phosphate <=> L-Glutamate + D-Glucosamine 6-phosphate (R00768, EC 2.6.1.16). Catalysed by glutamine---fructose-6-phosphate transaminase (isomerizing): IX53_04265, IX53_05645.
2. D-Glucosamine 6-phosphate <=> alpha-D-Glucosamine 1-phosphate. alpha-D-Glucosamine 1-phosphate <=> D-Glucosamine 6-phosphate (R02060, EC 5.4.2.10). Catalysed by phosphoglucosamine mutase: IX53_00250.
3. alpha-D-Glucosamine 1-phosphate => N-Acetyl-alpha-D-glucosamine 1-phosphate. Acetyl-CoA + alpha-D-Glucosamine 1-phosphate <=> CoA + N-Acetyl-alpha-D-glucosamine 1-phosphate (R05332, EC 2.3.1.157). Catalysed by bifunctional UDP-N-acetylglucosamine pyrophosphorylase / glucosamine-1-phosphate N-acetyltransferase: glmU (IX53_02545).
4. N-Acetyl-alpha-D-glucosamine 1-phosphate => UDP-N-acetyl-alpha-D-glucosamine. UTP + N-Acetyl-alpha-D-glucosamine 1-phosphate <=> Diphosphate + UDP-N-acetyl-alpha-D-glucosamine (R00416, EC 2.7.7.23). Catalysed by bifunctional UDP-N-acetylglucosamine pyrophosphorylase / glucosamine-1-phosphate N-acetyltransferase: glmU.
5. UDP-N-acetyl-alpha-D-glucosamine => UDP-N-acetyl-3-(1-carboxyvinyl)-D-glucosamine. Phosphoenolpyruvate + UDP-N-acetyl-alpha-D-glucosamine <=> UDP-N-acetyl-3-(1-carboxyvinyl)-D-glucosamine + Orthophosphate (R00660, EC 2.5.1.7). Catalysed by UDP-N-acetylglucosamine 1-carboxyvinyltransferase: IX53_02050.
6. UDP-N-acetyl-3-(1-carboxyvinyl)-D-glucosamine => UDP-N-acetylmuramate. UDP-N-acetylmuramate + NAD+ <=> UDP-N-acetyl-3-(1-carboxyvinyl)-D-glucosamine + NADH + H+ (R03191, EC 1.3.1.98). Catalysed by UDP-N-acetylmuramate dehydrogenase: IX53_09700. Alternatively: UDP-N-acetylmuramate + NADP+ <=> UDP-N-acetyl-3-(1-carboxyvinyl)-D-glucosamine + NADPH + H+ (R03192, EC 1.3.1.98). Catalysed by UDP-N-acetylmuramate dehydrogenase: IX53_09700.

UDP-Glc biosynthesis, Glc => UDP-Glc (module M00549, complete in this genome):
1. alpha-D-Glucose => alpha-D-Glucose 6-phosphate. ATP + alpha-D-Glucose <=> ADP + alpha-D-Glucose 6-phosphate (R01786, EC 2.7.1.2). Catalysed by glucokinase: IX53_08895.
2. alpha-D-Glucose 6-phosphate <=> D-Glucose 1-phosphate. D-Glucose 1-phosphate <=> alpha-D-Glucose 6-phosphate (R00959, EC 5.4.2.2). Catalysed by phosphoglucomutase: IX53_08660.
3. D-Glucose 1-phosphate <=> UDP-glucose. UTP + D-Glucose 1-phosphate <=> Diphosphate + UDP-glucose (R00289, EC 2.7.7.9). Catalysed by UTP---glucose-1-phosphate uridylyltransferase: IX53_04905.

UDP-Gal biosynthesis, Gal => UDP-Gal (module M00554, complete in this genome):
1. alpha-D-Galactose => alpha-D-Galactose 1-phosphate. ATP + alpha-D-Galactose <=> ADP + alpha-D-Galactose 1-phosphate (R01092, EC 2.7.1.6). Catalysed by galactokinase: IX53_07270.
2. alpha-D-Galactose 1-phosphate <=> UDP-alpha-D-galactose. UDP-glucose + alpha-D-Galactose 1-phosphate <=> D-Glucose 1-phosphate + UDP-alpha-D-galactose (R00955, EC 2.7.7.12). Catalysed by UDPglucose--hexose-1-phosphate uridylyltransferase: IX53_07335, IX53_08645.

GDP-Man biosynthesis, Fru-6P => GDP-Man (module M01000, partly present):
1. D-Fructose 6-phosphate <=> D-Mannose 6-phosphate. D-Mannose 6-phosphate <=> D-Fructose 6-phosphate (R00772, EC 5.3.1.8). Catalysed by mannose-6-phosphate isomerase: IX53_00150.
2. D-Mannose 6-phosphate <=> D-Mannose 1-phosphate. Reaction R01818. No gene is listed for this step.
3. D-Mannose 1-phosphate <=> GDP-mannose. GTP + D-Mannose 1-phosphate <=> Diphosphate + GDP-mannose (R00885, EC 2.7.7.13). Catalysed by mannose-1-phosphate guanylyltransferase: IX53_07040.

Further reactions:
UDP-glucose <=> UDP-alpha-D-galactose (R00291, EC 5.1.3.2). Catalysed by UDP-glucose 4-epimerase: IX53_01845.
UDP-N-acetyl-alpha-D-glucosamine <=> UDP-N-acetyl-D-mannosamine (R00420, EC 5.1.3.14). Catalysed by UDP-N-acetylglucosamine 2-epimerase (non-hydrolysing): IX53_04710.
N-Acetyl-D-glucosamine 6-phosphate => D-Glucosamine 6-phosphate. N-Acetyl-D-glucosamine 6-phosphate + H2O <=> D-Glucosamine 6-phosphate + Acetate (R02059, EC 3.5.1.25). Catalysed by N-acetylglucosamine-6-phosphate deacetylase: IX53_05640.
N-Acetylmuramic acid 6-phosphate <=> N-Acetyl-D-glucosamine 6-phosphate. (R)-Lactate + N-Acetyl-D-glucosamine 6-phosphate <=> N-Acetylmuramic acid 6-phosphate + H2O (R08555, EC 4.2.1.126). Catalysed by N-acetylmuramic acid 6-phosphate etherase: murQ (IX53_05685).
alpha-D-Glucose 6-phosphate <=> beta-D-Fructose 6-phosphate (R02740, EC 5.3.1.9). Catalysed by glucose-6-phosphate isomerase: IX53_02675.
alpha-D-Glucose 6-phosphate <=> D-Fructose 6-phosphate (R13199, EC 5.3.1.9). Catalysed by glucose-6-phosphate isomerase: IX53_02675.
D-Glucose 1-phosphate <=> ADP-glucose. ATP + D-Glucose 1-phosphate <=> Diphosphate + ADP-glucose (R00948, EC 2.7.7.27). Catalysed by glucose-1-phosphate adenylyltransferase: IX53_05160, IX53_05165.
D-Glucose 1-phosphate => dTDP-glucose. dTTP + D-Glucose 1-phosphate <=> Diphosphate + dTDP-glucose (R02328, EC 2.7.7.24). Catalysed by glucose-1-phosphate thymidylyltransferase: IX53_00970.
D-Fructose => D-Fructose 6-phosphate. ATP + D-Fructose <=> ADP + D-Fructose 6-phosphate (R00760, EC 2.7.1.4). Catalysed by fructokinase: IX53_03540, IX53_09170.

Modules complete in this genome:
UDP-Glc biosynthesis, Glc => UDP-Glc (M00549)
UDP-Gal biosynthesis, Gal => UDP-Gal (M00554)
UDP-GlcNAc biosynthesis, prokaryotes, Fru-6P => UDP-GlcNAc (M00909)
UDP-MurNAc biosynthesis, Fru-6P => UDP-MurNAc (M00995)
